UDP-N-acetyl-alpha-D-glucosamine biosynthesis in Xanthomonas hyacinthi

Class: Nucleotide-sugar biosynthesis. Proteins placed by automatic annotation (unreviewed entries).

Sub-pathway: UDP-N-acetyl-alpha-D-glucosamine from N-acetyl-alpha-D-glucosamine 1-phosphate
Step 1 of 1: UDP-N-acetylglucosamine diphosphorylase (EC 2.7.7.23); glucosamine-1-phosphate N-acetyltransferase (EC 2.3.1.157). Genes: glmU (XhyaCFBP1156_13670, A0A2S7EUQ1)
  N-acetyl-alpha-D-glucosamine 1-phosphate + UTP + H(+) = UDP-N-acetyl-alpha-D-glucosamine + diphosphate [RHEA:13509]
  alpha-D-glucosamine 1-phosphate + acetyl-CoA = N-acetyl-alpha-D-glucosamine 1-phosphate + CoA + H(+) [RHEA:13725]
